AGORA2 Staphylococcus saprophyticus subsp saprophyticus KACC 16562: Miscellaneous
Organism: Staphylococcus saprophyticus subsp saprophyticus KACC 16562
13 reactions and 28 genes.

reaction | equation | compartment | EC | gene rule | PMID
AAPAT: ADP:alpha-D-aldose-1-phosphate adenylyltransferase | ADP + beta-L-Aldose 1-phosphate <-> ADP-aldose + phosphate | cytosol | - | WP_002484335.1 | -
AMDH: Amide hydrolase | Amide + H2O <-> R total + Ammonium | cytosol | - | (SSME_RS01045 or SSME_RS01715 or SSME_RS01820) or (SSME_RS04280 or WP_037537469.1 or SSME_RS00665 or WP_002482805.1) | -
GLYALDPP: D-Glyceraldehyde 3-phosphate phosphatase | L-arginine + Glyceraldehyde 3-phosphate <-> H+ + L-N2-(2-Carboxyethyl)arginine + phosphate | cytosol | - | SSME_RS03755 or WP_002482707.1 or SSME_RS03875 or WP_002482728.1 | -
OHNADOR: alcohol:NAD+ oxidoreductase | 2-Hydroxymethylnaphthalene + NAD+ <-> 2-Naphthaldehyde + H+ + NADH | cytosol | - | SSME_RS08880 or WP_037537965.1 or WP_002482183.1 or SSME_RS01105 or WP_002483618.1 or WP_011303359.1 | -
OHOR: alcohol:NAD+ oxidoreductase | 1-Hydroxymethylnaphthalene + NAD+ <-> 1-Naphthaldehyde + H+ + NADH | cytosol | - | SSME_RS08880 or SSME_RS01105 or WP_002482183.1 or WP_037537965.1 or WP_011303359.1 or WP_002483618.1 | -
POHNADOR: primary_alcohol:NAD+ oxidoreductase | Primary alcohol + NAD+ <-> Aldehyde + H+ + NADH | cytosol | - | SSME_RS08880 or WP_011303359.1 or WP_002483618.1 or SSME_RS01105 or WP_037537965.1 or WP_002482183.1 | -
OACL: 2-Oxo-acid carboxy-lyase | 2-Oxocarboxylate + H+ <-> Aldehyde + CO2 | cytosol | - | WP_037537488.1 or SSME_RS00800 | -
PPH: [Acetyl-CoA carboxylase] phosphate phosphohydrolase | [Acetyl-CoA carboxylase] phosphate + H2O <-> [Acetyl-CoA carboxylase] + H+ + phosphate | cytosol | - | WP_037538133.1 or WP_011302672.1 | -
PRDX: Peroxidase (Multiple Substrates) | Hydrogen peroxide + methanol -> formaldehyde + 2 H2O | cytosol | 1.11.1.21, 1.11.1.6, 1.11.1.7 | WP_002483391.1 or SSME_RS07705 | -
PYRAT: D-Amino acid:pyruvate aminotransferase | D-Amino acid + H+ + Pyruvate <-> 2-Oxocarboxylate + D-alanine | cytosol | - | WP_002482993.1 | -
SOHOR: Secondary_alcohol:NAD+ oxidoreductase | Secondary alcohol + NAD+ <-> H+ + Ketone + NADH | cytosol | - | WP_002482183.1 or WP_037537965.1 or SSME_RS01105 or WP_002483618.1 or WP_011303359.1 or SSME_RS08880 | -
r0610: CTP:D-Tagatose 6-Phosphate 1-Phosphotransferase | D-tagatofuranose 6-phosphate(2-) + CTP <-> D-tagatofuranose 1,6-bisphosphate(4-) + CDP + H+ | cytosol | - | SSME_RS11320 or SSME_RS11325 or WP_002484098.1 | -
r0611: ITP:D-Tagatose 6-Phosphate 1-Phosphotransferase | D-tagatofuranose 6-phosphate(2-) + ITP(3-) <-> D-tagatofuranose 1,6-bisphosphate(4-) + H+ + IDP(3-) | cytosol | - | SSME_RS11320 or SSME_RS11325 or WP_002484098.1 | -